Organism: Opitutae bacterium ISCC 51, genome GCA_014529665.2 (Verrucomicrobiota); 14 of 15 orthologous groups of one pathway present.

- NuoB, NADH:ubiquinone oxidoreductase 20 kD subunit (chain B) or related Fe-S oxidoreductase (COG0377; EC 7.1.1.2): F7C95_03065 (QXD24900.1, 216 aa), F7C95_03080 (QXD24903.1, 169 aa)
- NuoD, NADH:ubiquinone oxidoreductase 49 kD subunit (chain D) (COG0649; EC 7.1.1.2): F7C95_03055 (QXD26256.1, 378 aa), F7C95_03090 (QXD24905.1, 411 aa)
- NuoK, NADH:ubiquinone oxidoreductase subunit 11 or 4L (chain K) (COG0713; EC 7.1.1.2): F7C95_03035 (QXD24895.1, 104 aa), F7C95_03125 (QXD24912.1, 101 aa)
- NuoA, NADH:ubiquinone oxidoreductase subunit 3 (chain A) (COG0838; EC 7.1.1.2): F7C95_03070 (QXD24901.1, 121 aa), F7C95_10890 (QXD22462.1, 125 aa)
- NuoJ, NADH:ubiquinone oxidoreductase subunit 6 (chain J) (COG0839; EC 7.1.1.2): F7C95_03040 (QXD24896.1, 169 aa), F7C95_03120 (QXD24911.1, 173 aa)
- NuoC, NADH:ubiquinone oxidoreductase 27 kD subunit (chain C) (COG0852; EC 7.1.1.2): F7C95_03060 (QXD24899.1, 195 aa), F7C95_03085 (QXD24904.1, 204 aa)
- NuoH, NADH:ubiquinone oxidoreductase subunit 1 (chain H) (COG1005; EC 7.1.1.2): F7C95_03045 (QXD24897.1, 407 aa), F7C95_03110 (QXD24909.1, 361 aa)
- NuoN, NADH:ubiquinone oxidoreductase subunit 2 (chain N) (COG1007; EC 7.1.1.2): F7C95_03015 (QXD24892.1, 493 aa), F7C95_03140 (QXD24915.1, 508 aa)
- NuoM, NADH:ubiquinone oxidoreductase subunit 4 (chain M) (COG1008; EC 7.1.1.2): F7C95_03020 (QXD24893.1, 495 aa), F7C95_03025 (QXD24894.1, 497 aa), F7C95_03135 (QXD24914.1, 529 aa)
- NuoL, Membrane H+-translocase/NADH:ubiquinone oxidoreductase subunit 5 (chain L)/Multisubunit Na+/H+ antiporter, MnhA subunit (COG1009; EC 7.1.1.2): F7C95_03030 (QXD26255.1, 655 aa), F7C95_03130 (QXD24913.1, 634 aa), F7C95_03605 (QXD24997.1, 497 aa)
- NuoG, NADH dehydrogenase/NADH:ubiquinone oxidoreductase 75 kD subunit (chain G) (COG1034; EC 7.1.1.2): F7C95_03105 (QXD24908.1, 562 aa)
- NuoI, Formate hydrogenlyase subunit 6/NADH:ubiquinone oxidoreductase 23 kD subunit (chain I) (COG1143; EC 7.1.1.2): F7C95_03050 (QXD24898.1, 262 aa), F7C95_03115 (QXD24910.1, 179 aa)
- NuoF, NADH:ubiquinone oxidoreductase, NADH-binding 51 kD subunit (chain F) (COG1894; EC 7.1.1.2): F7C95_03100 (QXD24907.1, 445 aa), F7C95_14150 (QXD23066.1, 556 aa)
- NuoE, NADH:ubiquinone oxidoreductase 24 kD subunit (chain E) (COG1905; EC 7.1.1.2): F7C95_03095 (QXD24906.1, 166 aa), F7C95_14150 (QXD23066.1, 556 aa)
Not found in this genome: NDUFA12 (COG3761)

Pathway or system: NADH dehydrogenase.
